Pathway: Riboflavin metabolism - Candidatus Nitrosotenuis chungbukensis
KEGG pathway nck00740
Organism: Candidatus Nitrosotenuis chungbukensis (Prokaryotes > Archaea > Nitrososphaerota > Nitrosotenuis)
The steps and any description are KEGG's general ones. This genome's genes are matched to them by orthology.
Class: Metabolism > Metabolism of cofactors and vitamins

Reactions
* D-Ribulose 5-phosphate => L-3,4-Dihydroxybutan-2-one 4-phosphate. D-Ribulose 5-phosphate <=> L-3,4-Dihydroxybutan-2-one 4-phosphate + Formate (R07281, EC 4.1.99.12). Catalysed by 3,4-dihydroxy 2-butanone 4-phosphate synthase: ribB (QVH35_04465).
* FMN => FAD. ATP + FMN <=> Diphosphate + FAD (R00161, EC 2.7.7.2). Catalysed by FAD synthetase: QVH35_07150.
* GTP => 2-Amino-5-formylamino-6-(5-phospho-D-ribosylamino)pyrimidin-4(3H)-one. GTP + 3 H2O <=> 2-Amino-5-formylamino-6-(5-phospho-D-ribosylamino)pyrimidin-4(3H)-one + 2 Orthophosphate (R07306, EC 3.5.4.29). Catalysed by GTP cyclohydrolase IIa: QVH35_04475.
* Dimethylallyl phosphate + Reduced FMN => Prenylated FMNH2. Dimethylallyl phosphate + Reduced FMN <=> Prenylated FMNH2 + Orthophosphate (R11225, EC 2.5.1.129). Catalysed by flavin prenyltransferase: QVH35_08625.
* Dimethylallyl diphosphate => Dimethylallyl phosphate. Dimethylallyl diphosphate + H2O <=> Dimethylallyl phosphate + Orthophosphate (R12896, EC 3.6.1.-). Catalysed by ADP-ribose diphosphatase: QVH35_03845.
